A KEGG organism pathway
Organism: Lysobacter auxotrophicus (Prokaryotes > Bacteria > other Gammaproteobacteria > Lysobacter)
Genes are placed on KEGG's reference pathway by orthology. The organism may not use every step.

[Reaction sequence 1 (genes listed for only part of it)]
1. Nitrate <=> Nitrite. Nitrite + Acceptor + H2O <=> Nitrate + Reduced acceptor (R00798, EC 1.7.99.-). Catalysed by nitrate reductase (cytochrome): napA (LA521A_31030); nitrate reductase (cytochrome), electron transfer subunit: LA521A_31020.
  Alternative to step 1: Nitrate => Nitrite. 2 Ferrocytochrome + Nitrate <=> 2 Ferricytochrome + Nitrite + H2O (R03071, EC 1.9.6.1). Catalysed by nitrate reductase (cytochrome): napA.
2. Nitrite => Nitric oxide. Nitric oxide + H2O + Ferricytochrome c <=> Nitrite + Ferrocytochrome c + H+ (R00783, EC 1.7.2.1). Catalysed by nitrite reductase (NO-forming): nirK (LA521A_17560). Alternatively: Nitric oxide + H2O + Oxidized azurin <=> Nitrite + Reduced azurin + H+ (R00785, EC 1.7.2.1). Catalysed by nitrite reductase (NO-forming): nirK.
3. Nitric oxide => Nitrous oxide. 2 Nitric oxide + 2 Ferrocytochrome c + 2 H+ <=> Nitrous oxide + 2 Ferricytochrome c + H2O (R00294, EC 1.7.2.5). Catalysed by nitric oxide reductase subunit B: LA521A_17420.
4. Nitrous oxide => Nitrogen. Reaction R02804. No gene is listed for this step.

[Further reactions]
  Ammonia => L-Glutamine. ATP + L-Glutamate + Ammonia <=> ADP + Orthophosphate + L-Glutamine (R00253, EC 6.3.1.2). Catalysed by glutamine synthetase: glnA (LA521A_36310).
  L-Glutamate <=> Ammonia. L-Glutamate + NAD+ + H2O <=> 2-Oxoglutarate + Ammonia + NADH + H+ (R00243, EC 1.4.1.2). Catalysed by glutamate dehydrogenase: LA521A_15030.
  L-Glutamate <=> Ammonia. L-Glutamate + NADP+ + H2O <=> 2-Oxoglutarate + Ammonia + NADPH + H+ (R00248, EC 1.4.1.13). Catalysed by glutamate synthase (NADPH) large chain: gltB (LA521A_36650); glutamate synthase (NADPH) small chain: LA521A_36660.
  L-Glutamine => L-Glutamate. 2 L-Glutamate + NADP+ <=> L-Glutamine + 2-Oxoglutarate + NADPH + H+ (R00114, EC 1.4.1.13). Catalysed by glutamate synthase (NADPH) large chain: gltB; glutamate synthase (NADPH) small chain: LA521A_36660.
  CO2 => HCO3-. HCO3- + H+ <=> CO2 + H2O (R10092, EC 4.2.1.1). Catalysed by carbonic anhydrase: can (LA521A_22230); carbonic anhydrase: LA521A_23010.
  2-Nitropropane => Nitrite. Ethylnitronate + Oxygen + Reduced FMN <=> Acetaldehyde + Nitrite + FMN + H2O (R00025, EC 1.13.12.16). Catalysed by nitronate monooxygenase: LA521A_36370.

This pathway is Nitrogen metabolism - Lysobacter auxotrophicus.
KEGG pathway laux00910
Class: Metabolism > Energy metabolism
